A KEGG organism pathway
Organism: Sulfitobacter alexandrii (Prokaryotes > Bacteria > Alphaproteobacteria > Sulfitobacter)
Genes are placed on KEGG's reference pathway by orthology. The organism may not use every step.

## Reaction sequence 1 (genes listed for only part of it)
(1) 5-(2-Hydroxyethyl)-4-methylthiazole => 4-Methyl-5-(2-phosphooxyethyl)thiazole. ATP + 5-(2-Hydroxyethyl)-4-methylthiazole <=> ADP + 4-Methyl-5-(2-phosphooxyethyl)thiazole (R04448, EC 2.7.1.50). Catalysed by hydroxyethylthiazole kinase: BOO69_22115.
(2) New starting compound: 4-Amino-5-hydroxymethyl-2-methylpyrimidine => 4-Amino-2-methyl-5-(phosphooxymethyl)pyrimidine. Reaction R03471. No gene is listed for this step.
(3) 4-Amino-2-methyl-5-(phosphooxymethyl)pyrimidine => 4-Amino-5-hydroxymethyl-2-methylpyrimidine diphosphate. Reaction R04509. No gene is listed for this step.
(4) 4-Amino-5-hydroxymethyl-2-methylpyrimidine diphosphate + 4-Methyl-5-(2-phosphooxyethyl)thiazole => Thiamin monophosphate. 4-Amino-5-hydroxymethyl-2-methylpyrimidine diphosphate + 4-Methyl-5-(2-phosphooxyethyl)thiazole <=> Diphosphate + Thiamin monophosphate (R03223, EC 2.5.1.3). Catalysed by thiamine-phosphate pyrophosphorylase: BOO69_07895, BOO69_22110.

## Further reactions
  Aminoimidazole ribotide => 4-Amino-2-methyl-5-(phosphooxymethyl)pyrimidine. Aminoimidazole ribotide + S-Adenosyl-L-methionine <=> 4-Amino-2-methyl-5-(phosphooxymethyl)pyrimidine + 5'-Deoxyadenosine + L-Methionine + Formate + CO (R03472, EC 4.1.99.17). Catalysed by phosphomethylpyrimidine synthase: BOO69_22120.
  4-Amino-5-hydroxymethyl-2-methylpyrimidine diphosphate + 2-(2-Carboxy-4-methylthiazol-5-yl)ethyl phosphate => Thiamin monophosphate. 4-Amino-5-hydroxymethyl-2-methylpyrimidine diphosphate + 2-(2-Carboxy-4-methylthiazol-5-yl)ethyl phosphate <=> Thiamin monophosphate + Diphosphate + CO2 (R10712, EC 2.5.1.3). Catalysed by thiamine-phosphate pyrophosphorylase: BOO69_07895, BOO69_22110.
  Glycine => Iminoglycine. Glycine + Oxygen <=> Iminoglycine + Hydrogen peroxide (R07463, EC 1.4.3.19). Catalysed by glycine oxidase: BOO69_01200.
  Thiamine => Thiamin diphosphate. ATP + Thiamine <=> AMP + Thiamin diphosphate (R00619, EC 2.7.6.2). Catalysed by thiamine pyrophosphokinase: BOO69_05620.
  Thiamin diphosphate => Thiamin triphosphate. Thiamin diphosphate + ADP <=> Thiamin triphosphate + AMP (R11319, EC 2.7.4.3). Catalysed by adenylate kinase: BOO69_02105.
  D-Glyceraldehyde 3-phosphate + Pyruvate => 1-Deoxy-D-xylulose 5-phosphate. Pyruvate + D-Glyceraldehyde 3-phosphate <=> 1-Deoxy-D-xylulose 5-phosphate + CO2 (R05636, EC 2.2.1.7). Catalysed by 1-deoxy-D-xylulose-5-phosphate synthase: BOO69_00485, BOO69_19365.
  [Enzyme]-cysteine + L-Cysteine => [Enzyme]-S-sulfanylcysteine. [Enzyme]-cysteine + L-Cysteine <=> [Enzyme]-S-sulfanylcysteine + L-Alanine (R07460, EC 2.8.1.7). Catalysed by cysteine desulfurase: BOO69_08100.

## Other genes on the map
  BOO69_12760: ribosome small subunit-dependent GTPase

This pathway is Thiamine metabolism - Sulfitobacter alexandrii.
KEGG pathway suam00730
Class: Metabolism > Metabolism of cofactors and vitamins
